Organism: Oryza brachyantha
Source: MapMan bin assignment (PLAZA 5.0)

Genes assigned to this bin (2):
- LOC102699895 (2Fe-2S ferredoxin-like)
- LOC102706762 (2Fe-2S ferredoxin-like)

MapMan bin: Coenzyme metabolism > iron-sulfur cluster assembly machinery > mitochondrial ISC system > assembly phase > adrenodoxin
Identifier: 7.11.2.1.5
Parent bin: Coenzyme metabolism > iron-sulfur cluster assembly machinery > mitochondrial ISC system > assembly phase
